MapMan bin: Lipid metabolism > fatty acid biosynthesis > acetyl-CoA carboxylation > polymeric acetyl-CoA carboxylase complex > carboxyltransferase subunit alpha
Species: Tarenaya hassleriana
Database: MapMan bin assignment (PLAZA 5.0)
Identifier: 5.1.3.2.1
Parent bin: Lipid metabolism > fatty acid biosynthesis > acetyl-CoA carboxylation > polymeric acetyl-CoA carboxylase complex

Genes assigned to this bin (2):
- THA.LOC104805781
- THA.LOC104806526
